A KEGG organism pathway
Organism: Nitrospira sp. KM1 (Prokaryotes > Bacteria > Nitrospirota > Nitrospira)
Derived from the reference map by orthology, which does not show that the pathway is active here.
Only part of this genome's gene assignments is listed here.

Reactions
* 3-Amino-2-oxopropyl phosphate => Pyridoxine phosphate. 3-Amino-2-oxopropyl phosphate + 1-Deoxy-D-xylulose 5-phosphate <=> Pyridoxine phosphate + Orthophosphate + 2 H2O (R05838, EC 2.6.99.2). Catalysed by pyridoxine 5-phosphate synthase: pdxJ (W02_21360).
* O-Phospho-4-hydroxy-L-threonine => 4-Hydroxy-L-threonine. O-Phospho-4-hydroxy-L-threonine + H2O <=> 4-Hydroxy-L-threonine + Orthophosphate (R05086, EC 4.2.3.1). Catalysed by threonine synthase: thrC (W02_04250), thrC (W02_21330).

Name of this pathway: Vitamin B6 metabolism - Nitrospira sp. KM1
KEGG pathway nif00750
Class: Metabolism > Metabolism of cofactors and vitamins
